Bile acid biosynthesis in Pomatostomus ruficeps

Class: Lipid metabolism. Proteins placed by automatic annotation (unreviewed entries).

Other members. Genes: Cyp7a1 (POSRUF_R06395, A0A7L2T330)
